Organism: Penicillium antarcticum. Proteins placed by automatic annotation (unreviewed entries).

Sub-pathway: lanosterol from farnesyl diphosphate
Step 1 of 3: squalene synthase (EC 2.5.1.21). Genes: PENANT_c018G07597 (A0A1V6Q1P5)
  2 (2E,6E)-farnesyl diphosphate + NADPH + H(+) = squalene + 2 diphosphate + NADP(+) [RHEA:32295]
  2 (2E,6E)-farnesyl diphosphate + NADH + H(+) = squalene + 2 diphosphate + NAD(+) [RHEA:32299]
Step 2 of 3: squalene monooxygenase (EC 1.14.14.17). Genes: PENANT_c038G02659 (A0A1V6PTF7)
  squalene + reduced [NADPH--hemoprotein reductase] + O2 = (S)-2,3-epoxysqualene + oxidized [NADPH--hemoprotein reductase] + H2O + H(+) [RHEA:25282]

Pathway: lanosterol biosynthesis (terpene metabolism) in Penicillium antarcticum.
